Multi-process regulation > UPR (Unfolded Protein Response) signalling > IRE1-bZIP60 pathway
Beta vulgaris, MapMan bin assignment (PLAZA 5.0)

Identifier: 27.11.1
Parent bin: Multi-process regulation > UPR (Unfolded Protein Response) signalling
Child terms with annotated genes: Multi-process regulation > UPR (Unfolded Protein Response) signalling > IRE1-bZIP60 pathway > bifunctional protein kinase and ribonuclease (IRE1) (2); Multi-process regulation > UPR (Unfolded Protein Response) signalling > IRE1-bZIP60 pathway > transcription factor (bZIP60) (1); Multi-process regulation > UPR (Unfolded Protein Response) signalling > IRE1-bZIP60 pathway > regulatory mediator (SVB) (3)

Multi-process regulation > UPR (Unfolded Protein Response) signalling > IRE1-bZIP60 pathway > bifunctional protein kinase and ribonuclease (IRE1) (2):
EL10Ac1g01902, EL10Ac6g15042

Multi-process regulation > UPR (Unfolded Protein Response) signalling > IRE1-bZIP60 pathway > transcription factor (bZIP60) (1):
EL10Ac1g01844

Multi-process regulation > UPR (Unfolded Protein Response) signalling > IRE1-bZIP60 pathway > regulatory mediator (SVB) (3):
EL10Ac5g12430, EL10Ac4g09767, EL10Ac4g09497
